Mycolic acid biosynthesis - Paenibacillus hexagrammi
KEGG pathway phex00074
Organism: Paenibacillus hexagrammi (Prokaryotes > Bacteria > Bacilli > Paenibacillus)
Genes are placed on KEGG's reference pathway by orthology. The organism may not use every step.
Only part of this genome's gene assignments is listed here.
Class: Metabolism > Lipid metabolism

Mycolic acids are alpha-alkyl, beta-hydroxy long-chain fatty acids, which are essential components of the cell walls of mycobacteria and related bacteria such as Nocardia and Rhodococcus. The structures of mycolic acids are composed of a meromycolic chain and an alpha-branch. Functional groups and carbon chain lengths vary depending on the genus, species and strain levels of bacteria. Corynebacteria also synthesize mycolic acids, called corynomycolic acids, which are shorter and less modified than mycobacterial mycolic acids. In mycobacteria, the biosynthetic pathway starts with de novo synthesis and elongation of fatty acids by FAS I and FAS II, respectively. FAS II products undergo further elongation, desaturation and modification to produce meromycolic acids, while carboxylation of very-long-chain acyl-CoA further elongated by FAS I yields carboxyacyl-CoA (alpha-branch). Mycolic beta-ketoester formed by condensation of the activated meromycolic chain and the carboxylated acyl chain, upon reduction, leads to the mature mycolate, TMM (trehalose monomycolate). Mycolyltransferase (Ag85) then catalyzes the transfer of a mycolate from TMM to the cell wall arabinogalactan and to other TMMs to form mAGP and TDM (trehalose dimycolate), respectively.

Reactions
* Malonyl-CoA + Acyl-carrier protein => Malonyl-[acyl-carrier protein]. Malonyl-CoA + Acyl-carrier protein <=> CoA + Malonyl-[acyl-carrier protein] (R01626, EC 2.3.1.39). Catalysed by [acyl-carrier-protein] S-malonyltransferase: fabD (L0M14_09490).
* Apo-[acyl-carrier protein] => Acyl-carrier protein. CoA + Apo-[acyl-carrier protein] <=> Adenosine 3',5'-bisphosphate + Acyl-carrier protein (R01625, EC 2.7.8.7). Catalysed by holo-[acyl-carrier protein] synthase: acpS (L0M14_25110).
